Organism: Mycoplasmopsis mucosicanis. Proteins placed by automatic annotation (unreviewed entries).

Sub-pathway: nicotinate D-ribonucleotide from nicotinate
Step 1 of 1: nicotinate phosphoribosyltransferase (EC 6.3.4.21); nicotinate-nucleotide diphosphorylase (carboxylating) (EC 2.4.2.19). Genes: E1I18_02770 (A0A507SQ07)
  5-phospho-alpha-D-ribose 1-diphosphate + nicotinate + ATP + H2O = nicotinate beta-D-ribonucleotide + ADP + phosphate + diphosphate [RHEA:36163]
  nicotinate beta-D-ribonucleotide + CO2 + diphosphate = quinolinate + 5-phospho-alpha-D-ribose 1-diphosphate + 2 H(+) [RHEA:12733]

Sub-pathway: deamido-NAD(+) from nicotinate D-ribonucleotide
Step 1 of 1: nicotinate-nucleotide adenylyltransferase (EC 2.7.7.18); bis(5'-nucleosyl)-tetraphosphatase (symmetrical) (EC 3.6.1.41). Genes: nadD (E1I18_01745, A0A507SIA1)
  nicotinate beta-D-ribonucleotide + ATP + H(+) = deamido-NAD(+) + diphosphate [RHEA:22860]
  P(1),P(4)-bis(5'-adenosyl) tetraphosphate + H2O = 2 ADP + 2 H(+) [RHEA:24252]

Sub-pathway: NAD(+) from deamido-NAD(+) (ammonia route)
Step 1 of 1: NAD(+) synthase (EC 6.3.1.5). Genes: nadE (E1I18_00975, A0A507SSF3)
  deamido-NAD(+) + NH4(+) + ATP = AMP + diphosphate + NAD(+) + H(+) [RHEA:21188]

Pathway: NAD(+) biosynthesis (cofactor biosynthesis) in Mycoplasmopsis mucosicanis.
